10093 (GEMsforTrophicLevels): Valine, leucine, and isoleucine metabolism
Organism: Mus pahari
58 reactions and 68 genes.

1. HMR_3747, EC 2.6.1.42
   AKG + valine → 3-methyl-2-oxobutyrate + glutamate  (cytosol)
   Genes: Bcat1

2. Formation of 2-Hydroxy-Isovalerate (2HIVc), EC 1.1.1.27
   3-methyl-2-oxobutyrate + H+ + NADH ⇌ NAD+ + 2-Hydroxy-Isovalerate  (cytosol)
   Genes: (MGP_PahariEiJ_G0012996 and Ldhb) or MGP_PahariEiJ_G0012996 or LOC110326699 or Uevld or Ldhb or LOC110338173
   Evidence: PMID 1429566

3. HMR_3777, EC 2.6.1.42
   AKG + isoleucine → 2-oxo-3-methylvalerate + glutamate  (cytosol)
   Genes: Bcat1

4. Formation of 2-Hydroxy-3-Methyl-Valerate (2H3MVc), EC 1.1.1.27
   2-oxo-3-methylvalerate + H+ + NADH ⇌ NAD+ + 2-Hydroxy-3-Methyl-Valerate  (cytosol)
   Genes: (MGP_PahariEiJ_G0012996 and Ldhb) or MGP_PahariEiJ_G0012996 or LOC110326699 or Uevld or Ldhb or LOC110338173
   Evidence: PMID 1429566

5. HMR_4797, EC 1.2.1.3
   2-methyl-3-oxopropanoate + H2O + NAD+ → 2 H+ + methylmalonate + NADH  (cytosol)
   Genes: LOC110331656 or Aldh7a1 or Aldh2 or Aldh9a1 or Aldh1b1
   Evidence: PMID 10947204, 10989432, 1527093, 16683190, 8120000, 8155713, 8634152, 9787093

6. HMR_6923, EC 2.6.1.42, 2.6.1.6
   AKG + leucine → 4-methyl-2-oxopentanoate + glutamate  (cytosol)
   Genes: Bcat1

7. HMR_6924, EC 1.13.11.-
   4-methyl-2-oxopentanoate + O2 → beta-hydroxy-beta-methylbutyrate + CO2  (cytosol)
   Genes: Aloxe3 or Alox12b or Ido2
   Evidence: PMID 11027593

8. HMR_6925, EC 1.1.1.-
   4-methyl-2-oxopentanoate + H+ + NADH ⇌ alpha-hydroxyisocaproic acid + NAD+  (cytosol)
   Genes: MGP_PahariEiJ_G0012952 or Htatip2 or Hsd3b7 or Ctbp1 or Hsd17b11 or Hsd17b8 or Rdh13 or Cbr4 or LOC110315313 or LOC110315329 or Hsd11b2 or Wwox or Sdr42e1 or Rdh10 or Sdr16c5 or Bdh2 or LOC110319844 or Mdh1b or Rdh14 or Rdh12 or LOC110325860 or Sdr9c7
   Evidence: PMID 6434570, 6688766

9. HMR_6927, EC 6.4.1.4
   2-methylglutaconic acid + CoA + H+ ⇌ 2-methylglutaconyl-CoA + H2O  (mitochondria)
   Genes: Mccc2
   Evidence: PMID 7059658

10. HMR_6926, EC 6.4.1.4
   2-methylglutaconyl-CoA + ADP + H+ + Pi ⇌ ATP + HCO3- + tiglyl-CoA  (mitochondria)
   Genes: Mccc2
   Evidence: PMID 7059658

11. HMR_3208, EC 6.4.1.3
   ATP + HCO3- + propanoyl-CoA → ADP + H+ + methylmalonyl-CoA + Pi  (mitochondria)
   Genes: Pccb and Pcca
   Evidence: PMID 2740237, 6765947

12. HMR_3213, EC 5.1.99.1
   methylmalonyl-CoA → (R)-methylmalonyl-CoA  (mitochondria)
   Genes: Mcee
   Evidence: PMID 11481338, 2862845, 3071715, 13934211

13. HMR_3215, EC 5.4.99.2
   (R)-methylmalonyl-CoA → succinyl-CoA  (mitochondria)
   Genes: Mmut
   Evidence: PMID 2453061, 6124211, 9285782

14. HMR_8787, EC 4.1.1.9
   H+ + methylmalonyl-CoA → CO2 + propanoyl-CoA  (mitochondria)
   Genes: Mlycd

15. HMR_3211, EC 1.3.8.7
   propanoyl-CoA + ubiquinone → acrylyl-CoA + ubiquinol  (mitochondria)
   Genes: Acadm
   Evidence: PMID 10502673, 3597357, 4062874

16. HMR_3796, EC 6.2.1.1, 6.2.1.17
   AMP + H+ + propanoyl-CoA ⇌ CoA + propinol adenylate  (mitochondria)
   Genes: Acss1 or Acss2 or Acss3
   Evidence: PMID 10843999, 1924964, 2009071, 2884217, 7341659

17. (S)-Methylmalonyl Coenzyme A Hydrolase (r0571), EC 3.1.2.17
   H2O + methylmalonyl-CoA ⇌ CoA + H+ + methylmalonate  (mitochondria)
   Evidence: PMID 3071714, 6885824

18. HMR_3763, EC 3.1.2.17, 1.2.1.18
   CoA + H+ + methylmalonate → (R)-methylmalonyl-CoA + H2O  (mitochondria)
   Genes: Aldh6a1
   Evidence: PMID 3071714, 6885824

19. HMR_3773, EC 6.4.1.4
   3-methylcrotonyl-CoA + ATP + HCO3- → 3-methylglutaconyl-CoA + ADP + H+ + Pi  (mitochondria)
   Genes: Mccc2
   Evidence: PMID 11401427

20. HMR_3775, EC 4.2.1.18
   3-methylglutaconyl-CoA + H2O ⇌ HMG-CoA  (mitochondria)
   Genes: Auh
   Evidence: PMID 3071703

21. Formation of 3-Methyl-Glutaconate (3MGLUTACc)
   3-methylglutaconyl-CoA + H2O → CoA + H+ + 3-Methyl-Glutaconate  (mitochondria)
   Evidence: PMID 7603789

22. HMR_3783, EC 1.3.8.1, 1.3.99.12
   2-methylbutyryl-CoA + ubiquinone ⇌ tiglyl-CoA + ubiquinol  (mitochondria)
   Genes: Acadsb or Acads
   Evidence: PMID 6401712

23. HMR_3785, EC 4.2.1.17
   H2O + tiglyl-CoA → (S)-3-hydroxy-2-methylbutyryl-CoA  (mitochondria)
   Genes: Echs1 and Ehhadh and Hadha
   Evidence: PMID 10671535, 12467702

24. HMR_3823, EC 1.1.1.178, 1.1.1.35
   (S)-3-hydroxy-2-methylbutyryl-CoA + NAD+ ⇌ 2-methylacetoacetyl-CoA + H+ + NADH  (mitochondria)
   Genes: Hadh or Hsd17b10
   Evidence: PMID 10329704, 7639524, 8687463

25. HMR_3206, EC 2.3.1.16
   2-methylacetoacetyl-CoA + CoA → acetyl-CoA + propanoyl-CoA  (mitochondria)
   Genes: Acaa2 and Hadhb and Hadha
   Evidence: PMID 10064897, 1121274, 15043762, 2575092, 6378901, 7958339

26. Acetylation of Isoleucine (ACILEm)
   acetyl-CoA + isoleucine → CoA + H+ + Acetyl Isoleucine (Chemspider Id: 9964364)  (mitochondria)
   Evidence: PMID 24816252

27. Acetylation of Leucine (ACLEUm)
   acetyl-CoA + leucine → CoA + H+ + N-Acetylleucine  (mitochondria)
   Evidence: PMID 24816252

28. Formation of 2-Methyl-3-Hydroxy-Butyrate (2M3HBUc)
   (S)-3-hydroxy-2-methylbutyryl-CoA + H2O → CoA + H+ + 2-Methyl-3-Hydroxy-Butyrate  (mitochondria)
   Evidence: PMID 10755375, 1861461, 8487503

29. HMR_3769, EC 1.3.8.4
   3-methylcrotonyl-CoA + ubiquinol ⇌ isovaleryl-CoA + ubiquinone  (mitochondria)
   Genes: Ivd
   Evidence: PMID 3597357, 9214289

30. HMR_3790, EC 1.2.3.1
   2-methyl-3-oxopropanoate + H2O + O2 → H+ + H2O2 + methylmalonate  (cytosol)
   Genes: Aox1
   Evidence: PMID 11569919, 16143537

31. 3-Hydroxyisobutyryl Coenzyme A Hydrolase, Mitochondrial (3HBCOAHLm), EC 3.1.2.4
   H2O + (S)-3-Hydroxyisobutyryl Coenzyme A → 3-hydroxyisobutyrate + CoA + H+  (mitochondria)
   Evidence: PMID 8824301

32. HMR_3757, EC 1.1.1.31, 1.1.1.35
   3-hydroxyisobutyrate + NAD+ → 2-methyl-3-oxopropanoate + H+ + NADH  (mitochondria)
   Genes: Hibadh or Hadh or Hsd17b10
   Evidence: PMID 10329704, 10989433, 16466957, 16794601, 6773478, 8313870, 8687463

33. HMR_3761, EC 1.2.1.18
   2-methyl-3-oxopropanoate + CoA + NAD+ → (R)-methylmalonyl-CoA + H+ + NADH  (mitochondria)
   Genes: Aldh6a1
   Evidence: PMID 10989432, 2768248

34. HMR_3795, EC 1.2.1.27
   2-methyl-3-oxopropanoate + CoA + NAD+ → CO2 + NADH + propanoyl-CoA  (mitochondria)
   Genes: Aldh6a1
   Evidence: PMID 10989432, 1527093, 2768248, 8120000

35. HMR_8088, EC 2.6.1.22
   2-methyl-3-oxopropanoate + glutamate ⇌ AKG + L-3-amino-isobutanoate  (mitochondria)
   Genes: Abat

36. HMR_3744, EC 2.6.1.42
   AKG + valine → 3-methyl-2-oxobutyrate + glutamate  (mitochondria)
   Genes: Bcat2
   Evidence: PMID 12234469, 12504794, 8938168, 9681479, 974100

37. HMR_3748, EC 1.2.1.25
   3-methyl-2-oxobutyrate + CoA + NAD+ → CO2 + isobutyryl-CoA + NADH  (mitochondria)
   Genes: Bckdhb and Bckdha and Tmem91

38. HMR_6417, EC 2.3.1.168
   CoA + S-(2-methylpropanoyl)-dihydrolipoamide ⇌ dihydrolipoamide + isobutyryl-CoA  (mitochondria)
   Genes: Dbt
   Evidence: PMID 9665099, 2699399

39. HMR_3751, EC 1.3.8.1, 1.3.99.12
   isobutyryl-CoA + ubiquinone → methacrylyl-CoA + ubiquinol  (mitochondria)
   Genes: Acadsb or Acads
   Evidence: PMID 12855692, 6401712, 6874697, 3597357

40. HMR_3753, EC 4.2.1.17
   H2O + methacrylyl-CoA → 3-hydroxyisobutyryl-CoA  (mitochondria)
   Genes: Echs1 and Ehhadh and Hadha
   Evidence: PMID 10671535, 12467702

41. HMR_3755, EC 3.1.2.4
   3-hydroxyisobutyryl-CoA + H2O → 3-hydroxyisobutyrate + CoA + H+  (mitochondria)
   Genes: Hibch
   Evidence: PMID 11580916, 8188708

42. HMR_6416, EC 1.2.4.4
   3-methyl-2-oxobutyrate + H+ + lipoamide → CO2 + S-(2-methylpropanoyl)-dihydrolipoamide  (mitochondria)
   Genes: Bckdhb and Bckdha and Tmem91
   Evidence: PMID 11839747, 12387880, 15576032

43. HMR_3792, EC 2.6.1.22, 2.6.1.40
   2-methyl-3-oxopropanoate + glutamate ⇌ AKG + D-3-amino-isobutanoate  (mitochondria)
   Genes: Agxt2 or Abat
   Evidence: PMID 5773299

44. HMR_3778, EC 2.6.1.42
   AKG + isoleucine → 2-oxo-3-methylvalerate + glutamate  (mitochondria)
   Genes: Bcat2
   Evidence: PMID 12234469, 12504794, 8938168, 9681479, 974100

45. HMR_6419, EC 1.2.4.4
   2-oxo-3-methylvalerate + H+ + lipoamide → CO2 + S-(2-methylbutanoyl)-dihydrolipoamide  (mitochondria)
   Genes: Bckdhb and Bckdha and Tmem91
   Evidence: PMID 11839747, 12387880, 15576032

46. HMR_6420, EC 2.3.1.168
   CoA + S-(2-methylbutanoyl)-dihydrolipoamide → 2-methylbutyryl-CoA + dihydrolipoamide  (mitochondria)
   Genes: Dbt
   Evidence: PMID 1943690

47. HMR_3780, EC 1.2.1.25
   2-oxo-3-methylvalerate + CoA + NAD+ → 2-methylbutyryl-CoA + CO2 + NADH  (mitochondria)
   Genes: Bckdhb and Bckdha and Tmem91

48. HMR_3765, EC 2.6.1.42, 2.6.1.6
   AKG + leucine → 4-methyl-2-oxopentanoate + glutamate  (mitochondria)
   Genes: Bcat2
   Evidence: PMID 12234469, 12504794, 8938168, 9681479, 974100

49. HMR_6421, EC 1.2.4.4
   4-methyl-2-oxopentanoate + H+ + lipoamide → CO2 + S-(3-methylbutanoyl)-dihydrolipoamide  (mitochondria)
   Genes: Bckdhb and Bckdha and Tmem91
   Evidence: PMID 11839747, 12387880, 15576032

50. HMR_6422, EC 2.3.1.168
   CoA + S-(3-methylbutanoyl)-dihydrolipoamide → dihydrolipoamide + isovaleryl-CoA  (mitochondria)
   Genes: Dbt
   Evidence: PMID 1943690

51. HMR_3767, EC 1.2.1.25
   4-methyl-2-oxopentanoate + CoA + NAD+ → CO2 + isovaleryl-CoA + NADH  (mitochondria)
   Genes: Bckdhb and Bckdha and Tmem91

52. HMR_3759, EC 1.2.1.3, 1.2.3.1
   2-methyl-3-oxopropanoate + H2O + NAD+ → 2 H+ + methylmalonate + NADH  (mitochondria)
   Genes: LOC110331656 or Aldh7a1 or Aldh2 or Aox1 or Aldh9a1 or Aldh1b1
   Evidence: PMID 10947204, 10989432, 1527093, 16683190, 8120000, 8155713, 8634152, 9787093

53. Methylmalonyl Coenzyme A Decarboxylase (MMCD), EC 4.1.1.9
   H+ + methylmalonyl-CoA → CO2 + propanoyl-CoA  (cytosol)
   Genes: Mlycd
   Evidence: PMID 12123667, 12955715

54. Methylmalonyl Coenzyme A Decarboxylase, Peroxisomal (MMCDp), EC 4.1.1.9
   H+ + methylmalonyl-CoA → CO2 + propanoyl-CoA  (peroxisome)
   Genes: Mlycd
   Evidence: PMID 12123667, 12955715

55. Glycine N-Acyltransferase, Phenylacetate (PHACGLYc), EC 2.3.1.13
   glycine + phenylacetyl-CoA → CoA + H+ + Phenylacetylglycine_phacgly  (cytosol)

56. Formation of 3-Hydroxy-3-Methyl-Glutarate (3H3MGLTc)
   H2O + HMG-CoA → CoA + H+ + 3-Hydroxy-3-Methyl-Glutarate  (cytosol)
   Evidence: PMID 11755680, 20470824

57. Formation of 3-Methyl-Glutarate (3MGLUTRc)
   H+ + NADPH + 3-Methyl-Glutaconate → NADP+ + 3-Methyl-Glutarate  (cytosol)
   Evidence: PMID 20882351, 21050883

58. Formation of 3-Hydroxy-Isovalerate (3HIVAcm)
   H2O + 3-Hydroxyisovaleryl Coenzyme A → CoA + H+ + 3-Hydroxyisovaleric Acid  (mitochondria)
   Evidence: PMID 4684367, 7116632